Spermidine biosynthesis in Streptococcus chosunensis

Class: Amine and polyamine biosynthesis. Proteins placed by automatic annotation (unreviewed entries).

Sub-pathway: spermidine from putrescine
Step 1 of 1: spermidine synthase (EC 2.5.1.16). Genes: speE (D7D54_02595, A0A3B0BM21)
  S-adenosyl 3-(methylsulfanyl)propylamine + putrescine = S-methyl-5'-thioadenosine + spermidine + H(+) [RHEA:12721]
